External stimuli response > pathogen > pattern-triggered immunity (PTI) network > fungal elicitor response > CERK1-LYK5 chitin receptor complex > component CERK1
Tarenaya hassleriana, MapMan bin assignment (PLAZA 5.0)

Identifier: 26.9.1.2.1.2
Parent bin: External stimuli response > pathogen > pattern-triggered immunity (PTI) network > fungal elicitor response > CERK1-LYK5 chitin receptor complex

Genes assigned to this bin (1):
- THA.LOC104802546
